Protein export - Streptomyces caniscabiei
KEGG pathway scae03060
Organism: Streptomyces caniscabiei (Prokaryotes > Bacteria > Actinomycetota > Streptomyces)
Derived from the reference map by orthology, which does not show that the pathway is active here.
Class: Genetic Information Processing > Folding, sorting and degradation

The protein export is the active transport of proteins from the cytoplasm to the exterior of the cell, or to the periplasmic compartment in Gram-negative bacteria. The sec dependent pathway is the general protein export system that transports newly synthesized proteins into or across the cell membrane. The translocation channel is formed from a conserved trimeric membrane protein complex, called the Sec61/SecY complex. The twin-arginine translocation (Tat) pathway is another protein transport system that transports folded proteins in bacteria, archaea, and chloroplasts. Many Tat systems comprise three functionally different membrane proteins, TatA, TatB, and TatC, but TatA and TatE seem to have overlapping functions, with TatA having by far the more important role.

## Genes
* secY (IHE65_17395): preprotein translocase subunit SecY [K03076]
* secE (IHE65_17650): preprotein translocase subunit SecE [K03073]
* secG (IHE65_34270): preprotein translocase subunit SecG [K03075]
* secD (IHE65_36960): protein translocase subunit SecD [K03072]
* secF (IHE65_36965): protein translocase subunit SecF [K03074]
* secD (IHE65_08300): protein translocase subunit SecD [K12257]
* yajC (IHE65_36955): preprotein translocase subunit YajC [K03210]
* IHE65_28025: YidC/Oxa1 family membrane protein insertase [K03217]
* yidC (IHE65_22615): membrane protein insertase YidC [K03217]
* secA (IHE65_27280): preprotein translocase subunit SecA [K03070; EC 7.4.2.8]
* ffh (IHE65_12265): signal recognition particle protein [K03106; EC 3.6.5.4]
* ftsY (IHE65_12295): signal recognition particle-docking protein FtsY [K03110]
* IHE65_33140: ArsA-related P-loop ATPase [K01551; EC 7.3.2.7, 7.3.-.-]
* tatA (IHE65_36265): Sec-independent protein translocase subunit TatA [K03116]
* IHE65_14595: sec-independent translocase [K03117]
* tatC (IHE65_36270): twin-arginine translocase subunit TatC [K03118]
* lepB (IHE65_12205): signal peptidase I [K03100; EC 3.4.21.89]
* lepB (IHE65_12210): signal peptidase I [K03100; EC 3.4.21.89]
* lepB (IHE65_12215): signal peptidase I [K03100; EC 3.4.21.89]
* lepB (IHE65_12220): signal peptidase I [K03100; EC 3.4.21.89]
* lspA (IHE65_33430): signal peptidase II [K03101; EC 3.4.23.36]
